Acylcarnitine 17-Methyltetracosanoylcarnitine (SMP0123791, PW125247)

Organism: Homo sapiens
Category: Metabolite Pathway / Metabolic

Description:
17-Methyltetracosanoylcarnitine is an acylcarnitine. The general role of acylcarnitines is to transport acyl-groups, organic acids and fatty acids, from the cytoplasm into the mitochondria so that they can be broken down to produce energy. As part of this process, 17-methyltetracosanoic acid is first transported into the cell via the long-chain fatty acid transport protein 1 (FATP1). Once inside the cell it undergoes a reaction to form an acyl-CoA derivative called 17-methyltetracosanoyl-CoA. This reaction is facilitated by the long-chain fatty-acid CoA ligase 1 protein, which adds a CoA moiety to appropriate acyl groups. Many acyl-CoA groups will then further react with other zwitterionic compounds such as carnitine (to form acylcarnitines) and amino acids (to form acyl amides). The carnitine needed to form acylcarnitines inside the cell is transported into the cell by the organic cation/carnitine transporter 2. In forming an acylcarnitine derivative, 17-methyltetracosanoyl-CoA reacts with L-carnitine to form 17-methyltetracosanoylcarnitine. This reaction is catalyzed by carnitine O-palmitoyltransferase. This enzyme resides in the mitochondrial outer membrane. While this reaction takes place, the 17-methyltetracosanoylcarnitine is moved into the mitochondrial intermembrane space. Following the reaction, the newly synthesized acylcarnitine is transported into the mitochondrial matrix by a mitochondrial carnitine/acylcarnitine carrier protein found in the mitochondrial inner membrane. Once in the matrix, 17-methyltetracosanoylcarnitine can react with the carnitine O-palmitoyltransferase 2 enzyme found in the mitochondrial inner membrane to once again form 17-methyltetracosanoyl-CoA and L-carnitine. 17-Methyltetracosanoyl-CoA then enters into the mitochondrial beta-oxidation pathway to form aceytl-CoA. Acetyl-CoA can go on to enter the TCA cycle, or it can react with L-carnitine to form L-acetylcarnitine in a reaction catalyzed by Carnitine O-acetyltransferase. This reaction can occur in both directions, and L-acetylcarnitine and CoA can react to form acetyl-CoA and L-carnitine in certain circumstances. Finally, acetyl-CoA in the cytosol can be catalyzed by acetyl-CoA carboxylase 1 to form malonyl-CoA, which inhibits the action of carnitine O-palmitoyltransferase 1, thereby preventing 17-methyltetracosanoylcarnitine from forming and thereby preventing it from being transported into the mitochondria.

Proteins:
Carnitine O-palmitoyltransferase 1, liver isoform (CPT1A, P50416); Long-chain fatty acid transport protein 1 (SLC27A1, Q6PCB7); Mitochondrial carnitine/acylcarnitine carrier protein (SLC25A20, O43772); Long-chain-fatty-acid--CoA ligase 1 (ACSL1, P33121); Acetyl-CoA carboxylase 1 (ACACA, Q13085); Malonyl-CoA decarboxylase, mitochondrial (MLYCD, O95822); Carnitine O-palmitoyltransferase 2, mitochondrial (CPT2, P23786); Carnitine O-acetyltransferase (CRAT, P43155); Transporter

Genes in the diagram:
SLC22A5

Compounds and other labels in the diagram:
Acetyl-CoA; Adenosine monophosphate; Adenosine triphosphate; Biotin; Carbon dioxide; Coenzyme A; Fatty Acids; L-Acetylcarnitine; L-Carnitine; Magnesium; Malonyl-CoA; Manganese; Pyrophosphate

Reactions among these elements:
1. Malonyl-CoA => Acetyl-CoA + Carbon dioxide; catalyst: Malonyl-CoA decarboxylase, mitochondrial (MLYCD)
2. Acetyl-CoA + L-Carnitine <=> L-Acetylcarnitine + Coenzyme A; catalyst: Carnitine O-acetyltransferase (CRAT)
3. L-Acetylcarnitine + L-Carnitine => Acetyl-CoA + Coenzyme A; catalyst: Carnitine O-acetyltransferase (CRAT)
4. Acetyl-CoA => Malonyl-CoA; catalyst: Acetyl-CoA carboxylase 1 (ACACA)

References:
PMID 1607358, PMID 8584017, PMID 14702039, PMID 12189492, PMID 7892212